FMN biosynthesis in Leeuwenhoekiella aequorea

Class: Cofactor biosynthesis. Proteins placed by automatic annotation (unreviewed entries).

Sub-pathway: FMN from riboflavin (ATP route)
Step 1 of 1: riboflavin kinase (EC 2.7.1.26); FAD synthase (EC 2.7.7.2). Genes: DSM00_323 (A0A4Q0PCK3)
  riboflavin + ATP = FMN + ADP + H(+) [RHEA:14357]
  FMN + ATP + H(+) = FAD + diphosphate [RHEA:17237]
